Ubiquinone biosynthesis in Georgenia faecalis ZLJ0423

Genome GCF_003710105.1 (Actinomycetota); 3 of 9 orthologous groups present.

- UbiA, 4-hydroxybenzoate polyprenyltransferase (COG0382; EC 2.5.1.39): EBO36_RS01025 (WP_122822969.1, 301 aa), EBO36_RS01580 (WP_122823074.1, 300 aa), EBO36_RS07760 (WP_122824109.1, 265 aa)
  an all-trans-polyprenyl diphosphate + 4-hydroxybenzoate = a 4-hydroxy-3-(all-trans-polyprenyl)benzoate + diphosphate
- UbiH, 2-polyprenyl-6-methoxyphenol hydroxylase (COG0654; EC 1.14.13.240): EBO36_RS02010 (WP_122823149.1, 346 aa), EBO36_RS09500 (WP_122824394.1, 544 aa)
  a 2-(all-trans-polyprenyl)phenol + NADPH + O2 + H(+) = a 3-(all-trans-polyprenyl)benzene-1,2-diol + NADP(+) + H2O
- UbiG, 2-polyprenyl-6-hydroxyphenol methylase (COG2227; EC 2.1.1.222): EBO36_RS12110 (WP_164471465.1, 201 aa)
  a 3-(all-trans-polyprenyl)benzene-1,2-diol + S-adenosyl-L-methionine = a 2-methoxy-6-(all-trans-polyprenyl)phenol + S-adenosyl-L-homocysteine + H(+)
Not found in this genome: UbiC (COG3161), UbiD (COG0043), UbiX (COG0163), AarF (COG0661), COQ7 (COG2941), COQ4 (COG5031)
